# Tpgs2
Organism: Mus musculus (translated from human by orthology)
Evidence: text mining, prediction, high-throughput screens or automatic expansion of pathway diagrams; not curated as such by hand
Identifier: E9QLP0

Text-mined or predicted regulation:
Transcription factors without a cited paper, each regulates transcription of Tpgs2: Cebpa, Ctcf, Ets1, Prdm14 [PAZAR, DoRothEA confidence D]